Murein Biosynthesis in Desulfosporosinus acidiphilus SJ4
Subsystem of EMBL GEMs Desulfosporosinus acidiphilus SJ4, a genome-scale metabolic model of Desulfosporosinus acidiphilus SJ4. It holds 11 reactions and 9 genes.
The model file names no subsystems; reactions are grouped by the subsystem or pathway that their identifiers have in BiGG, VMH, KEGG or MetaCyc, so a group may be only a fragment of its pathway.

reaction | equation | compartment | EC | gene rule | PMID
N-Acetylneuraminate pyruvate-lyase | N-Acetyl-D-mannosamine + H2O + Phosphoenolpyruvate -> N-Acetylneuraminate + Phosphate | cytosol | 2.5.1.56 | WP_014828707.1 | -
Murein D,D-carboxypeptidase (murein5p3p) (periplasm) | H2O + Two linked disacharide pentapeptide and tripeptide murein units (uncrosslinked, middle of chain) -> D-Alanine + Two linked disacharide tetrapeptide and tripeptide murein units (uncrosslinked, middle of chain) | periplasm | 3.4.16.4 | WP_014827770.1 or WP_014827800.1 or WP_014828405.1 | -
Murein polymerizing transglycosylase | 2 Undecaprenyl-diphospho-N-acetylmuramoyl-(N-acetylglucosamine)-L-ala-D-glu-meso-2,6-diaminopimeloyl-D-ala-D-ala [cytosol] -> 2 H+ [cytosol] + 2 Undecaprenyl diphosphate [cytosol] + Two linked disacharide pentapeptide murein units (uncrosslinked, middle of chain) [periplasm] | several | - | WP_014825257.1 or WP_014829008.1 or WP_083845599.1 or (WP_014828891.1 and WP_014829008.1) | -
Murein crosslinking transpeptidase 1A:(A2pm->D-ala) (periplasm) | Two linked disacharide pentapeptide murein units (uncrosslinked, middle of chain) -> D-Alanine + Two disacharide linked murein units, pentapeptide crosslinked tetrapeptide (A2pm->D-ala) (middle of chain) | periplasm | - | WP_014829008.1 or WP_014829141.1 | -
Murein D,D-carboxypeptidase (murein5px4p) (periplasm) | H2O + Two disacharide linked murein units, pentapeptide crosslinked tetrapeptide (A2pm->D-ala) (middle of chain) -> D-Alanine + Two disacharide linked murein units, tetrapeptide corsslinked tetrapeptide (A2pm->D-ala) (middle of chain) | periplasm | 3.4.16.4 | WP_014827770.1 or WP_014827800.1 or WP_014828405.1 | -
Murein crosslinking transpeptidase 1B:(A2pm->A2pm) (periplasm) | Two linked disacharide pentapeptide murein units (uncrosslinked, middle of chain) -> D-Alanyl-D-alanine + Two disacharide linked murein units, pentapeptide corsslinked tripeptide (A2pm->A2pm) (middle of chain) | periplasm | - | WP_014829008.1 or WP_014829141.1 | -
Murein D,D-carboxypeptidase (murein5p5p) (periplasm) | H2O + Two linked disacharide pentapeptide murein units (uncrosslinked, middle of chain) -> D-Alanine + Two linked disacharide pentapeptide and tetrapeptide murein units (uncrosslinked, middle of chain) | periplasm | 3.4.16.4 | WP_014827770.1 or WP_014827800.1 or WP_014828405.1 | -
Murein D,D-carboxypeptidase (murein5p4p) (periplasm) | H2O + Two linked disacharide pentapeptide and tetrapeptide murein units (uncrosslinked, middle of chain) -> D-Alanine + Two linked disacharide tetrapeptide murein units (uncrosslinked, middle of chain) | periplasm | 3.4.16.4 | WP_014827770.1 or WP_014827800.1 or WP_014828405.1 | -
Murein polymerizing transglycosylase 2 (three linked units) | Undecaprenyl-diphospho-N-acetylmuramoyl-(N-acetylglucosamine)-L-ala-D-glu-meso-2,6-diaminopimeloyl-D-ala-D-ala [cytosol] + Two linked disacharide pentapeptide murein units (uncrosslinked, middle of chain) [periplasm] -> H+ [cytosol] + Undecaprenyl diphosphate [cytosol] + Three linked disacharide pentapeptide murein units (uncrosslinked, middle of chain) [periplasm] | several | - | WP_014829008.1 or (WP_014828891.1 and WP_014829008.1) | -
Murein crosslinking transpeptidase 1A:(A2pm->D-ala) (periplasm) | Three linked disacharide pentapeptide murein units (uncrosslinked, middle of chain) -> 2 D-Alanine + Three disacharide linked murein units (pentapeptide crosslinked tetrapeptide (A2pm->D-ala) tetrapeptide corsslinked tetrapeptide (A2pm->D-ala)) (middle of chain) | periplasm | - | WP_014829008.1 or WP_014829141.1 | -
Murein D,D-carboxypeptidase (murein5px4px4p) (periplasm) | H2O + Three disacharide linked murein units (pentapeptide crosslinked tetrapeptide (A2pm->D-ala) tetrapeptide corsslinked tetrapeptide (A2pm->D-ala)) (middle of chain) -> D-Alanine + Three disacharide linked murein units (tetrapeptide crosslinked tetrapeptide (A2pm->D-ala) & tetrapeptide corsslinked tetrapeptide (A2pm->D-ala)) (middle of chain) | periplasm | 3.4.16.4 | WP_014827770.1 or WP_014827800.1 or WP_014828405.1 | -

Genes: WP_014828707.1, WP_014829008.1, WP_014829141.1, WP_014827770.1, WP_014827800.1, WP_014828405.1, WP_014825257.1, WP_083845599.1, WP_014828891.1